Organism: Bremerella alba. Proteins placed by automatic annotation (unreviewed entries).

Sub-pathway: D-fructose 6-phosphate from N-acetylneuraminate
Step 5 of 5: glucosamine-6-phosphate deaminase (EC 3.5.99.6). Genes: nagB_2 (HOV93_24550, A0A7V9A7E9)
  alpha-D-glucosamine 6-phosphate + H2O = beta-D-fructose 6-phosphate + NH4(+) [RHEA:12172]

Pathway: N-acetylneuraminate degradation (amino-sugar metabolism) in Bremerella alba.
